Protein glycosylation in Anopheles dirus

Class: Protein modification. Proteins placed by automatic annotation (unreviewed entries).

Member: alpha-1,3-mannosyl-glycoprotein 2-beta-N-acetylglucosaminyltransferase (EC 2.4.1.101). Genes: ADIR003740 (A0A182N7W6)
  N(4)-(alpha-D-Man-(1->3)-[alpha-D-Man-(1->3)-[alpha-D-Man-(1->6)]-alpha-D-Man-(1->6)]-beta-D-Man-(1->4)-beta-D-GlcNAc-(1->4)-beta-D-GlcNAc)-L-asparaginyl-[protein] (N-glucan mannose isomer 5A1,2) + UDP-N-acetyl-alpha-D-glucosamine = N(4)-{beta-D-GlcNAc-(1->2)-alpha-D-Man-(1->3)-[alpha-D-Man-(1->3)-[alpha-D-Man-(1->6)]-alpha-D-Man-(1->6)]-beta-D-Man-(1->4)-beta-D-GlcNAc-(1->4)-beta-D-GlcNAc}-L-asparaginyl-[protein] + UDP + H(+) [RHEA:11456]
Member: alpha-1,6-mannosyl-glycoprotein 2-beta-N-acetylglucosaminyltransferase (EC 2.4.1.143). Genes: ADIR005450 (A0A182NCT6)
  an N(4)-{beta-D-GlcNAc-(1->2)-alpha-D-Man-(1->3)-[alpha-D-Man-(1->6)]-beta-D-Man-(1->4)-beta-D-GlcNAc-(1->4)-beta-D-GlcNAc}-L-asparaginyl-[protein] + UDP-N-acetyl-alpha-D-glucosamine = N(4)-{beta-D-GlcNAc-(1->2)-alpha-D-Man-(1->3)-[beta-D-GlcNAc-(1->2)-alpha-D-Man-(1->6)]-beta-D-Man-(1->4)-beta-D-GlcNAc-(1->4)-beta-D-GlcNAc}-L-asparaginyl-[protein] + UDP + H(+) [RHEA:12941]
Member: glycoprotein 6-alpha-L-fucosyltransferase (EC 2.4.1.68). Genes: ADIR003042 (A0A182N5X1)
  N(4)-{beta-D-GlcNAc-(1->2)-alpha-D-Man-(1->3)-[beta-D-GlcNAc-(1->2)-alpha-D-Man-(1->6)]-beta-D-Man-(1->4)-beta-D-GlcNAc-(1->4)-beta-D-GlcNAc}-L-asparaginyl-[protein] + GDP-beta-L-fucose = an N(4)-{beta-D-GlcNAc-(1->2)-alpha-D-Man-(1->3)-[beta-D-GlcNAc-(1->2)-alpha-D-Man-(1->6)]-beta-D-Man-(1->4)-beta-D-GlcNAc-(1->4)-[alpha-L-Fuc-(1->6)]-beta-D-GlcNAc}-L-asparaginyl-[protein] + GDP + H(+) [RHEA:12985]
Member: UDP-N-acetylglucosamine--dolichyl-phosphate N-acetylglucosaminephosphotransferase (EC 2.7.8.15). Genes: ADIR011292 (A0A182NUF0)
  a di-trans,poly-cis-dolichyl phosphate + UDP-N-acetyl-alpha-D-glucosamine = an N-acetyl-alpha-D-glucosaminyl-diphospho-di-trans,poly-cis-dolichol + UMP [RHEA:13289]
Member: dolichyldiphosphatase (EC 3.6.1.43). Genes: ADIR010183 (A0A182NR93)
  a di-trans,poly-cis-dolichyl diphosphate + H2O = a di-trans,poly-cis-dolichyl phosphate + phosphate + H(+) [RHEA:14385]
Member: xylosylprotein 4-beta-galactosyltransferase (EC 2.4.1.133). Genes: ADIR005951 (A0A182NE87)
  3-O-(beta-D-xylosyl)-L-seryl-[protein] + UDP-alpha-D-galactose = 3-O-(beta-D-galactosyl-(1->4)-beta-D-xylosyl)-L-seryl-[protein] + UDP + H(+) [RHEA:15297]
Member: dolichyl-phosphate-mannose--protein mannosyltransferase (EC 2.4.1.109). Genes: ADIR010176 (A0A182NR86), ADIR011571 (A0A182NV70)
  a di-trans,poly-cis-dolichyl beta-D-mannosyl phosphate + L-seryl-[protein] = 3-O-(alpha-D-mannosyl)-L-seryl-[protein] + a di-trans,poly-cis-dolichyl phosphate + H(+) [RHEA:17377]
  a di-trans,poly-cis-dolichyl beta-D-mannosyl phosphate + L-threonyl-[protein] = 3-O-(alpha-D-mannosyl)-L-threonyl-[protein] + a di-trans,poly-cis-dolichyl phosphate + H(+) [RHEA:53396]
Member: dolichyl-phosphate beta-D-mannosyltransferase (EC 2.4.1.83). Genes: ADIR011344 (A0A182NUK2)
  a di-trans,poly-cis-dolichyl phosphate + GDP-alpha-D-mannose = a di-trans,poly-cis-dolichyl beta-D-mannosyl phosphate + GDP [RHEA:21184]
Member: dolichyl-diphosphooligosaccharide--protein glycotransferase (EC 2.4.99.18). Genes: ADIR001412 (A0A182N1A4), ADIR004565 (A0A182NA89)
  a di-trans,poly-cis-dolichyl diphosphooligosaccharide + L-asparaginyl-[protein] = N(4)-(oligosaccharide-(1->4)-N-acetyl-beta-D-glucosaminyl-(1->4)-N-acetyl-beta-D-glucosaminyl)-L-asparaginyl-[protein] + a di-trans,poly-cis-dolichyl diphosphate + H(+) [RHEA:22980]
Member: galactosylgalactosylxylosylprotein 3-beta-glucuronosyltransferase (EC 2.4.1.135). Genes: ADIR002462 (A0A182N497), ADIR003514 (A0A182N790), ADIR010846 (A0A182NT56)
  3-O-(beta-D-galactosyl-(1->3)-beta-D-galactosyl-(1->4)-beta-D-xylosyl)-L-seryl-[protein] + UDP-alpha-D-glucuronate = 3-O-(beta-D-GlcA-(1->3)-beta-D-Gal-(1->3)-beta-D-Gal-(1->4)-beta-D-Xyl)-L-seryl-[protein] + UDP + H(+) [RHEA:24168]
Member: GDP-Man:Man2GlcNAc2-PP-dolichol alpha-1,6-mannosyltransferase (EC 2.4.1.257); GDP-Man:Man1GlcNAc2-PP-dolichol alpha-1,3-mannosyltransferase (EC 2.4.1.132). Genes: ADIR009996 (A0A182NQR1)
  an alpha-D-Man-(1->3)-beta-D-Man-(1->4)-beta-D-GlcNAc-(1->4)-alpha-D-GlcNAc-diphospho-di-trans,poly-cis-dolichol + GDP-alpha-D-mannose = an alpha-D-Man-(1->3)-[alpha-D-Man-(1->6)]-beta-D-Man-(1->4)-beta-D-GlcNAc-(1->4)-alpha-D-GlcNAc-diphospho-di-trans,poly-cis-dolichol + GDP + H(+) [RHEA:29519]
  a beta-D-Man-(1->4)-beta-D-GlcNAc-(1->4)-alpha-D-GlcNAc-diphospho-di-trans,poly-cis-dolichol + GDP-alpha-D-mannose = an alpha-D-Man-(1->3)-beta-D-Man-(1->4)-beta-D-GlcNAc-(1->4)-alpha-D-GlcNAc-diphospho-di-trans,poly-cis-dolichol + GDP + H(+) [RHEA:29515]
Member: GDP-Man:Man3GlcNAc2-PP-dolichol alpha-1,2-mannosyltransferase (EC 2.4.1.131). Genes: ADIR002146 (A0A182N3D4)
  an alpha-D-Man-(1->3)-[alpha-D-Man-(1->6)]-beta-D-Man-(1->4)-beta-D-GlcNAc-(1->4)-alpha-D-GlcNAc-diphospho-di-trans,poly-cis-dolichol + 2 GDP-alpha-D-mannose = an alpha-D-Man-(1->2)-alpha-D-Man-(1->2)-alpha-D-Man-(1->3)-[alpha-D-Man-(1->6)]-beta-D-Man-(1->4)-beta-D-GlcNAc-(1->4)-alpha-D-GlcNAc-diphospho-di-trans,poly-cis-dolichol + 2 GDP + 2 H(+) [RHEA:29523]
Member: dolichyl-P-Man:Man7GlcNAc2-PP-dolichol alpha-1,6-mannosyltransferase (EC 2.4.1.260). Genes: ADIR000996 (A0A182N041)
  an alpha-D-Man-(1->2)-alpha-D-Man-(1->2)-alpha-D-Man-(1->3)-[alpha-D-Man-(1->2)-alpha-D-Man-(1->3)-alpha-D-Man-(1->6)]-beta-D-Man-(1->4)-beta-D-GlcNAc-(1->4)-alpha-D-GlcNAc-diphospho-di-trans,poly-cis-dolichol + a di-trans,poly-cis-dolichyl beta-D-mannosyl phosphate = an alpha-D-Man-(1->2)-alpha-D-Man-(1->2)-alpha-D-Man-(1->3)-[alpha-D-Man-(1->2)-alpha-D-Man-(1->3)-[alpha-D-Man-(1->6)]-alpha-D-Man-(1->6)]-beta-D-Man-(1->4)-beta-D-GlcNAc-(1->4)-alpha-D-GlcNAc-diphospho-di-trans,poly-cis-dolichol + a di-trans,poly-cis-dolichyl phosphate + H(+) [RHEA:29535]
Member. Genes: ADIR011609 (A0A182NVA8), ADIR011610 (A0A182NVA9), ADIR011611 (A0A182NVB0)
  3-O-[beta-D-Xyl-(1->4)-Rib-ol-P-Rib-ol-P-3-beta-D-GalNAc-(1->3)-beta-D-GlcNAc-(1->4)-(O-6-P-alpha-D-Man)]-Thr-[protein] + UDP-alpha-D-glucuronate = 3-O-[beta-D-GlcA-(1->3)-beta-D-Xyl-(1->4)-Rib-ol-P-Rib-ol-P-3-beta-D-GalNAc-(1->3)-beta-D-GlcNAc-(1->4)-(O-6-P-alpha-D-Man)]-Thr-[protein] + UDP + H(+) [RHEA:46860]
Member: polypeptide N-acetylgalactosaminyltransferase (EC 2.4.1.41). Genes: ADIR004363 (A0A182N9N7), ADIR009298 (A0A182NNR3), ADIR010924 (A0A182NTD4)
  L-threonyl-[protein] + UDP-N-acetyl-alpha-D-galactosamine = a 3-O-[N-acetyl-alpha-D-galactosaminyl]-L-threonyl-[protein] + UDP + H(+) [RHEA:52424]
  L-seryl-[protein] + UDP-N-acetyl-alpha-D-galactosamine = a 3-O-[N-acetyl-alpha-D-galactosaminyl]-L-seryl-[protein] + UDP + H(+) [RHEA:23956]
Member: ditrans,polycis-polyprenyl diphosphate synthase [(2E,6E)-farnesyl diphosphate specific] (EC 2.5.1.87). Genes: ADIR001160 (A0A182N0K5)
  n isopentenyl diphosphate + (2E,6E)-farnesyl diphosphate = a di-trans,poly-cis-polyprenyl diphosphate + n diphosphate [RHEA:53008]
Member: dolichyl-phosphate-mannose--protein mannosyltransferase (EC 2.4.1.109). Genes: ADIR010724 (A0A182NST4)
  a di-trans,poly-cis-dolichyl beta-D-mannosyl phosphate + L-threonyl-[protein] = 3-O-(alpha-D-mannosyl)-L-threonyl-[protein] + a di-trans,poly-cis-dolichyl phosphate + H(+) [RHEA:53396]
  a di-trans,poly-cis-dolichyl beta-D-mannosyl phosphate + L-seryl-[protein] = 3-O-(alpha-D-mannosyl)-L-seryl-[protein] + a di-trans,poly-cis-dolichyl phosphate + H(+) [RHEA:17377]
Member. Genes: ADIR010683 (A0A182NSP3)
  N(4)-(alpha-D-Man-(1->2)-alpha-D-Man-(1->2)-alpha-D-Man-(1->3)-[alpha-D-Man-(1->2)-alpha-D-Man-(1->3)-[alpha-D-Man-(1->2)-alpha-D-Man-(1->6)]-alpha-D-Man-(1->6)]-beta-D-Man-(1->4)-beta-D-GlcNAc-(1->4)-beta-D-GlcNAc)-L-asparaginyl-[protein] (N-glucan mannose isomer 9A1,2,3B1,2,3) + UDP-alpha-D-glucose = N(4)-(alpha-D-Glc-(1->3)-alpha-D-Man-(1->2)-alpha-D-Man-(1->2)-alpha-D-Man-(1->3)-[alpha-D-Man-(1->2)-alpha-D-Man-(1->3)-[alpha-D-Man-(1->2)-alpha-D-Man-(1->6)]-alpha-D-Man-(1->6)]-beta-D-Man-(1->4)-beta-D-GlcNAc-(1->4)-beta-D-GlcNAc)-L-asparaginyl-[protein] + UDP + H(+) [RHEA:61304]
Member: peptide-O-fucosyltransferase (EC 2.4.1.221). Genes: ADIR002133 (A0A182N3C1)
  L-seryl-[protein] + GDP-beta-L-fucose = 3-O-(alpha-L-fucosyl)-L-seryl-[protein] + GDP + H(+) [RHEA:63644]
  L-threonyl-[protein] + GDP-beta-L-fucose = 3-O-(alpha-L-fucosyl)-L-threonyl-[protein] + GDP + H(+) [RHEA:70491]
Member: polyprenal reductase (EC 1.3.1.94). Genes: ADIR007219 (A0A182NHU6)
  a di-trans,poly-cis-dolichal + NADP(+) = a di-trans,poly-cis-polyprenal + NADPH + H(+) [RHEA:80727]
Other members. Genes: ADIR000434 (A0A182MYH9), ADIR000605 (A0A182MZ00), ADIR001207 (A0A182N0Q2), ADIR001252 (A0A182N0U7), ADIR002731 (A0A182N516), ADIR003359 (A0A182N6T6), ADIR003643 (A0A182N7L9), ADIR004002 (A0A182N8M8), ADIR004247 (A0A182N9C3), ADIR004292 (A0A182N9G7), ADIR004427 (A0A182N9V1), ADIR005437 (A0A182NCS3), ADIR005452 (A0A182NCT8), ADIR005480 (A0A182NCW6), ADIR006375 (A0A182NFF3), ADIR006485 (A0A182NFR3), ADIR006954 (A0A182NH31), ADIR007128 (A0A182NHK5), ADIR007432 (A0A182NIF8), ADIR009176 (A0A182NNE1), ADIR009418 (A0A182NP33), ADIR009555 (A0A182NPH0), ADIR009559 (A0A182NPH4), ADIR011419 (A0A182NUR9), ADIR011457 (A0A182NUV7)
